Organism: Streptomyces toyocaensis. Proteins placed by automatic annotation (unreviewed entries).

Member: 6-carboxytetrahydropterin synthase (EC 4.1.2.50). Genes: BU52_02290 (A0A081XZC6)
  7,8-dihydroneopterin 3'-triphosphate + H2O = 6-carboxy-5,6,7,8-tetrahydropterin + triphosphate + acetaldehyde + 2 H(+) [RHEA:27966]

Pathway: 7-cyano-7-deazaguanine biosynthesis (purine metabolism) in Streptomyces toyocaensis.
